Organism: Persicitalea jodogahamensis. Proteins placed by automatic annotation (unreviewed entries).

Sub-pathway: L-valine from pyruvate
Step 1 of 4: acetolactate synthase (EC 2.2.1.6). Genes: ilvB (GCM10007390_02640, A0A8J3D4K5), ilvH (GCM10007390_02630, A0A8J3G773)
  2 pyruvate + H(+) = (2S)-2-acetolactate + CO2 [RHEA:25249]
Step 3 of 4: dihydroxy-acid dehydratase (EC 4.2.1.9). Genes: ilvD (GCM10007390_02650, A0A8J3G832)
  (2R)-2,3-dihydroxy-3-methylbutanoate = 3-methyl-2-oxobutanoate + H2O [RHEA:24809]
  (2R,3R)-2,3-dihydroxy-3-methylpentanoate = (S)-3-methyl-2-oxopentanoate + H2O [RHEA:27694]
Step 4 of 4: branched-chain-amino-acid transaminase (EC 2.6.1.42). Genes: GCM10007390_42380 (A0A8J3DCL1)
  L-valine + 2-oxoglutarate = 3-methyl-2-oxobutanoate + L-glutamate [RHEA:24813]
  L-leucine + 2-oxoglutarate = 4-methyl-2-oxopentanoate + L-glutamate [RHEA:18321]
  L-isoleucine + 2-oxoglutarate = (S)-3-methyl-2-oxopentanoate + L-glutamate [RHEA:24801]

Not placed at a step:
Other members. Genes: GCM10007390_02620 (A0A8J3D4K1)

Pathway: L-valine biosynthesis (amino-acid biosynthesis) in Persicitalea jodogahamensis.
